Organism: Petunia axillaris
Source: MapMan bin assignment (PLAZA 5.0)

Genes assigned to this bin (3):
- Peaxi162Scf00038g00838
- Peaxi162Scf00188g00627
- Peaxi162Scf00200g00419

MapMan bin: Photosynthesis > calvin cycle > ribulose-1,5-bisphosphat carboxylase/oxygenase (RuBisCo) activity > RuBisCo assembly > CPN60 chaperonin heterodimer > subunit beta
Identifier: 1.2.1.2.1.2
Parent bin: Photosynthesis > calvin cycle > ribulose-1,5-bisphosphat carboxylase/oxygenase (RuBisCo) activity > RuBisCo assembly > CPN60 chaperonin heterodimer
